Mycolic acid biosynthesis - Hyphococcus formosus
KEGG pathway hfo00074
Organism: Hyphococcus formosus (Prokaryotes > Bacteria > Alphaproteobacteria > Hyphococcus)
Derived from the reference map by orthology, which does not show that the pathway is active here.
Only part of this genome's gene assignments is listed here.
Class: Metabolism > Lipid metabolism

## Reactions
Malonyl-CoA + Acyl-carrier protein => Malonyl-[acyl-carrier protein]. Malonyl-CoA + Acyl-carrier protein <=> CoA + Malonyl-[acyl-carrier protein] (R01626, EC 2.3.1.39). Catalysed by [acyl-carrier-protein] S-malonyltransferase: fabD (ABFZ83_02575).
Apo-[acyl-carrier protein] => Acyl-carrier protein. CoA + Apo-[acyl-carrier protein] <=> Adenosine 3',5'-bisphosphate + Acyl-carrier protein (R01625, EC 2.7.8.7). Catalysed by holo-[acyl-carrier protein] synthase: acpS (ABFZ83_06120).
